# Protein translocation > nucleus > nucleocytoplasmic transport > nuclear pore complex (NPC) > linker subcomplex > scaffold nucleoporin (NUP88)

Organism: Cenchrus purpureus
Source: MapMan bin assignment (PLAZA 5.0)

Genes assigned to this bin (2):
- GWHGAORA021519
- GWHGAORA063009

Identifier: 23.5.1.1.3.2
Parent bin: Protein translocation > nucleus > nucleocytoplasmic transport > nuclear pore complex (NPC) > linker subcomplex
